MapMan bin: RNA biosynthesis > transcriptional regulation > transcription factor (TCX/CPP)
Species: Solanum lycopersicum
Database: MapMan bin assignment (MapMan store resource 539)
Identifier: 15.5.9
Parent bin: RNA biosynthesis > transcriptional regulation

Genes assigned to this bin (4):
- Solyc09g082500
- Solyc12g007180
- LOC101249098 (protein tesmin/TSO1-like CXC 5)
- LOC101264540 (CRC domain-containing protein TSO1)
